Sphingolipid metabolism in Pelecanus crispus

Class: Lipid metabolism. Proteins placed by automatic annotation (unreviewed entries).

Member: sphingomyelin phosphodiesterase (EC 3.1.4.12). Genes: N334_13324 (A0A091SP87)
  a sphingomyelin + H2O = phosphocholine + an N-acylsphing-4-enine + H(+) [RHEA:19253]
  an N-(acyl)-sphingosylphosphocholine + H2O = an N-acyl-sphingoid base + phosphocholine + H(+) [RHEA:45300]
  1-O-octadecyl-sn-glycero-3-phosphocholine + H2O = 1-O-octadecyl-sn-glycerol + phosphocholine + H(+) [RHEA:39923]
  a sphingosylphosphocholine + H2O = a sphingoid base + phosphocholine + H(+) [RHEA:45296]
  1-hexadecanoyl-sn-glycero-3-phosphocholine + H2O = 1-hexadecanoyl-sn-glycerol + phosphocholine + H(+) [RHEA:41119]
  N-(hexadecanoyl)-sphing-4-enine-1-phosphocholine + H2O = N-hexadecanoylsphing-4-enine + phosphocholine + H(+) [RHEA:45644]
  N-(tetracosanoyl)-sphing-4-enine-1-phosphocholine + H2O = N-tetracosanoyl-sphing-4-enine + phosphocholine + H(+) [RHEA:45324]
  N-(15Z-tetracosenoyl)sphing-4-enine-1-phosphocholine + H2O = N-(15Z-tetracosenoyl)-sphing-4-enine + phosphocholine + H(+) [RHEA:45320]
Member: ceramidase (EC 3.5.1.23). Genes: N334_04807 (A0A091SHX2), N334_04476 (A0A091SL79)
  an N-acylsphing-4-enine + H2O = sphing-4-enine + a fatty acid [RHEA:20856]
  N-(9Z-octadecenoyl)-sphing-4-enine + H2O = sphing-4-enine + (9Z)-octadecenoate [RHEA:41299]
  an N-acylsphinganine + H2O = sphinganine + a fatty acid [RHEA:33551]
Member. Genes: N334_07016 (A0A091SK29), N334_09067 (A0A091SMM1), N334_14008 (A0A091SQ35), N334_01188 (A0A091TBL3), N334_13945 (A0A091TFJ4), N334_10345 (A0A091TUL7)
  sphinganine + octadecanoyl-CoA = N-(octadecanoyl)-sphinganine + CoA + H(+) [RHEA:36547]
Member. Genes: N334_13048 (A0A091TQY7)
  UDP-alpha-D-xylose + an N-acylsphing-4-enine = a beta-D-xylosyl-(1<->1')-N-acylsphing-4-enine + UDP + H(+) [RHEA:70243]
  N-(9Z-octadecenoyl)-sphing-4-enine + UDP-alpha-D-xylose = beta-D-xylosyl-(1<->1')-N-(9Z-octadecenoyl)-sphing-4-enine + UDP + H(+) [RHEA:70247]
Other members. Genes: N334_02085 (A0A091TKV5)
